# Protein export - Bacillus bombysepticus
KEGG pathway bby03060
Organism: Bacillus bombysepticus (Prokaryotes > Bacteria > Bacilli > Bacillus)
Genes are placed on KEGG's reference pathway by orthology. The organism may not use every step.
Class: Genetic Information Processing > Folding, sorting and degradation

[Genes]
* CY96_12450: preprotein translocase subunit SecY [K03076]
* CY96_27260: preprotein translocase subunit SecY [K03076]
* CY96_27085: preprotein translocase subunit SecE [K03073]
* CY96_24650: preprotein translocase subunit SecG [K03075]
* CY96_21240: preprotein translocase subunit SecD [K12257]
* CY96_21265: preprotein translocase subunit YajC [K03210]
* CY96_24265: hypothetical protein [K03217]
* CY96_26570: OxaA-like protein precursor [K03217]
* CY96_24965: preprotein translocase subunit SecA [K03070; EC 7.4.2.8]
* CY96_18300: signal recognition particle [K03106; EC 3.6.5.4]
* CY96_18310: cell division protein FtsY [K03110]
* CY96_00910: arsenic ABC transporter ATPase [K01551; EC 7.3.2.7, 7.3.-.-]
* tatA (CY96_10115): preprotein translocase subunit SecA [K03116]
* CY96_10120: preprotein translocase subunit TatC [K03118]
* CY96_04900: signal peptidase [K03100; EC 3.4.21.89]
* CY96_01440: signal peptidase [K03100; EC 3.4.21.89]
* CY96_14215: signal peptidase I [K03100; EC 3.4.21.89]
* CY96_14160: signal peptidase [K03100; EC 3.4.21.89]
* CY96_11935: signal peptidase [K03100; EC 3.4.21.89]
* CY96_18270: signal peptidase I [K03100; EC 3.4.21.89]
* CY96_18540: peptidase A8 [K03101; EC 3.4.23.36]
* CY96_05560: signal peptidase [K13280; EC 3.4.21.89]
